# DNA damage response > nucleotide excision repair (NER) > global genome nucleotide excision repair (GG-NER) > UV-damaged DNA-binding protein (UV-DDB) heterodimer > component DDB2

Organism: Cardamine hirsuta
Source: MapMan bin assignment (PLAZA 5.0)

Genes assigned to this bin (1):
- CARHR272670

Identifier: 14.6.1.3.2
Parent bin: DNA damage response > nucleotide excision repair (NER) > global genome nucleotide excision repair (GG-NER) > UV-damaged DNA-binding protein (UV-DDB) heterodimer
